Pentose phosphate pathway in Phtheirospermum japonicum

Class: Carbohydrate degradation. Proteins placed by automatic annotation (unreviewed entries).

Sub-pathway: D-ribose 5-phosphate from D-ribulose 5-phosphate (non-oxidative stage)
Step 1 of 1: ribose-5-phosphate isomerase (EC 5.3.1.6). Genes: PHJA_000493100 (A0A830B8S2), PHJA_000575400 (A0A830BB96), PHJA_000729800 (A0A830BE48), PHJA_002704700 (A0A830DFI9), PHJA_002833200 (A0A830DM14)
  aldehydo-D-ribose 5-phosphate = D-ribulose 5-phosphate [RHEA:14657]

Sub-pathway: D-ribulose 5-phosphate from D-glucose 6-phosphate (oxidative stage)
Step 1 of 3: glucose-6-phosphate dehydrogenase (NADP(+)) (EC 1.1.1.49); glucose-6-phosphate dehydrogenase [NAD(P)(+)] (EC 1.1.1.363). Genes: PHJA_000639300 (A0A830BM61), PHJA_001551900 (A0A830CFW9), PHJA_002446500 (A0A830CV40), PHJA_002091200 (A0A830CZD5)
  D-glucose 6-phosphate + NADP(+) = 6-phospho-D-glucono-1,5-lactone + NADPH + H(+) [RHEA:15841]
Step 2 of 3: 6-phosphogluconolactonase (EC 3.1.1.31). Genes: PHJA_001021100 (A0A830BWT6), PHJA_000873800 (A0A830BZ71), PHJA_001513100 (A0A830BZL4), PHJA_001020800 (A0A830C3C9), PHJA_002673700 (A0A830DEG9)
  6-phospho-D-glucono-1,5-lactone + H2O = 6-phospho-D-gluconate + H(+) [RHEA:12556]
Step 3 of 3: phosphogluconate dehydrogenase (NADP(+)-dependent, decarboxylating) (EC 1.1.1.44). Genes: PHJA_001404900 (A0A830BWY3), PHJA_002507800 (A0A830CX89)
  6-phospho-D-gluconate + NADP(+) = D-ribulose 5-phosphate + CO2 + NADPH [RHEA:10116]

Not placed at a step:
Other members. Genes: PHJA_000449400 (A0A830BAK5), PHJA_000449500 (A0A830BFL6), PHJA_001020700 (A0A830BMM4), PHJA_002023900 (A0A830CGI1), PHJA_002217900 (A0A830CP31), PHJA_002648000 (A0A830D5C0)
